Glutathione metabolism in Salegentibacter agarivorans

Class: Sulfur metabolism. Proteins placed by automatic annotation (unreviewed entries).

Member: glutathione gamma-glutamate hydrolase (EC 3.4.19.13); gamma-glutamyltransferase (EC 2.3.2.2). Genes: SAMN04488033_101381 (A0A1I2K5Z3)
  glutathione + H2O = L-cysteinylglycine + L-glutamate [RHEA:28807]
  an N-terminal (5-L-glutamyl)-[peptide] + an alpha-amino acid = 5-L-glutamyl amino acid + an N-terminal L-alpha-aminoacyl-[peptide] [RHEA:23904]
  an S-substituted glutathione + H2O = an S-substituted L-cysteinylglycine + L-glutamate [RHEA:59468]
Member: glutathione gamma-glutamate hydrolase (EC 3.4.19.13); gamma-glutamyltransferase (EC 2.3.2.2). Genes: SAMN04488033_1403 (A0A1I2Q189)
  an S-substituted glutathione + H2O = an S-substituted L-cysteinylglycine + L-glutamate [RHEA:59468]
  an N-terminal (5-L-glutamyl)-[peptide] + an alpha-amino acid = 5-L-glutamyl amino acid + an N-terminal L-alpha-aminoacyl-[peptide] [RHEA:23904]
  glutathione + H2O = L-cysteinylglycine + L-glutamate [RHEA:28807]
